# External stimuli response > light > red/far red light > substrate adaptor module of CUL4-DDB1 ubiquitin ligase complex > component COP1

Organism: Malus domestica
Source: MapMan bin assignment (PLAZA 5.0)

Genes assigned to this bin (4):
MD06G1037700, MD10G1328500, MD15G1405100, MD16G1272200

Identifier: 26.1.1.3.1
Parent bin: External stimuli response > light > red/far red light > substrate adaptor module of CUL4-DDB1 ubiquitin ligase complex
